Gluconeogenesis in Natronoglycomyces albus

Class: Carbohydrate biosynthesis. Proteins placed by automatic annotation (unreviewed entries).

Member: phosphoenolpyruvate carboxykinase (GTP) (EC 4.1.1.32). Genes: pckG (JQS30_02850, A0A895XJC5)
  oxaloacetate + GTP = phosphoenolpyruvate + GDP + CO2 [RHEA:10388]
Member: triose-phosphate isomerase (EC 5.3.1.1). Genes: tpiA (JQS30_08520, A0A895XDJ2)
  D-glyceraldehyde 3-phosphate = dihydroxyacetone phosphate [RHEA:18585]
